(R)-pantothenate biosynthesis in Eremomyces bilateralis CBS 781.70

Class: Cofactor biosynthesis. Proteins placed by automatic annotation (unreviewed entries).

Sub-pathway: (R)-pantoate from 3-methyl-2-oxobutanoate
Step 1 of 2: 3-methyl-2-oxobutanoate hydroxymethyltransferase (EC 2.1.2.11). Genes: P152DRAFT_506996 (A0A6G1G5X8)
  (6R)-5,10-methylene-5,6,7,8-tetrahydrofolate + 3-methyl-2-oxobutanoate + H2O = 2-dehydropantoate + (6S)-5,6,7,8-tetrahydrofolate [RHEA:11824]

Sub-pathway: (R)-pantothenate from (R)-pantoate and beta-alanine
Step 1 of 1: pantoate--beta-alanine ligase (AMP-forming) (EC 6.3.2.1). Genes: P152DRAFT_456375 (A0A6G1G7U6)
  (R)-pantoate + beta-alanine + ATP = (R)-pantothenate + AMP + diphosphate + H(+) [RHEA:10912]
